Hypericibacter-adhaerens (paromita98/RECONSTRUCTION-OF-GENOME-SCALE-METABOLIC-MODEL): colupulone and cohumulone biosynthesis
Organism: Hypericibacter adhaerens
3 reactions and 3 genes.

reaction | equation | compartment | EC | gene rule | PMID
rxn00175_c0: Acetate:CoA ligase (AMP-forming) | ATP + CoA + Acetate -> PPi + H+ + AMP + Acetyl-CoA | cytosol | 6.2.1.1 | NZ_CP042582_1_4419776_4417920 or NZ_CP042582_1_5473348_5471387 or NZ_CP042582_1_5735151_5733220 | -
rxn00226_c0: ATP:acetate adenylyltransferase | ATP + Acetate -> PPi + Acetyl adenylate | cytosol | 6.2.1.1 | NZ_CP042582_1_4419776_4417920 or NZ_CP042582_1_5473348_5471387 or NZ_CP042582_1_5735151_5733220 | -
rxn00176_c0: acetyl adenylate:CoA acetyltransferase | CoA + Acetyl adenylate -> H+ + AMP + Acetyl-CoA | cytosol | 6.2.1.1 | NZ_CP042582_1_4419776_4417920 or NZ_CP042582_1_5473348_5471387 or NZ_CP042582_1_5735151_5733220 | -